Organism: Glycine max
Source: MapMan bin assignment (PLAZA 5.0)

Genes assigned to this bin (2):
- LOC100799560 (pentatricopeptide repeat-containing protein At4g32450, mitochondrial)
- LOC100781261 (pentatricopeptide repeat-containing protein At4g32450, mitochondrial)

MapMan bin: RNA processing > organelle machinery > RNA modification > C-to-U RNA editing > PPR-type RNA editing factor activities > RNA editing factor (MEF8-group)
Identifier: 16.11.3.3.4.6
Parent bin: RNA processing > organelle machinery > RNA modification > C-to-U RNA editing > PPR-type RNA editing factor activities
